GMP biosynthesis in Halomonas nitroreducens

Class: Purine metabolism. Proteins placed by automatic annotation (unreviewed entries).

Sub-pathway: GMP from XMP (L-Gln route)
Step 1 of 1: GMP synthase (glutamine-hydrolyzing) (EC 6.3.5.2). Genes: guaA (EKG36_18860, A0A3S0HQU1)
  XMP + L-glutamine + ATP + H2O = GMP + L-glutamate + AMP + diphosphate + 2 H(+) [RHEA:11680]
